Lipid IV(A) biosynthesis in Ectothiorhodospira mobilis

Class: Glycolipid biosynthesis. Proteins placed by automatic annotation (unreviewed entries).

Sub-pathway: lipid IV(A) from (3R)-3-hydroxytetradecanoyl-[acyl-carrier-protein] and UDP-N-acetyl-alpha-D-glucosamine
Step 1 of 6: acyl-[acyl-carrier-protein]--UDP-N-acetylglucosamine O-acyltransferase (EC 2.3.1.129). Genes: lpxA (SAMN05421721_10932, A0A1I4RQX3)
  a (3R)-hydroxyacyl-[ACP] + UDP-N-acetyl-alpha-D-glucosamine = a UDP-3-O-[(3R)-3-hydroxyacyl]-N-acetyl-alpha-D-glucosamine + holo-[ACP] [RHEA:67812]
Step 2 of 6: UDP-3-O-acyl-N-acetylglucosamine deacetylase (EC 3.5.1.108). Genes: lpxC (SAMN05421721_10765, A0A1I4RB56)
  a UDP-3-O-[(3R)-3-hydroxyacyl]-N-acetyl-alpha-D-glucosamine + H2O = a UDP-3-O-[(3R)-3-hydroxyacyl]-alpha-D-glucosamine + acetate [RHEA:67816]
Step 4 of 6: UDP-2,3-diacylglucosamine diphosphatase (EC 3.6.1.54). Genes: lpxH (SAMN05421721_10596, A0A1I4QRG5)
  UDP-2-N,3-O-bis[(3R)-3-hydroxytetradecanoyl]-alpha-D-glucosamine + H2O = 2-N,3-O-bis[(3R)-3-hydroxytetradecanoyl]-alpha-D-glucosaminyl 1-phosphate + UMP + 2 H(+) [RHEA:25213]
Step 6 of 6: tetraacyldisaccharide 4'-kinase (EC 2.7.1.130). Genes: lpxK (SAMN05421721_103166, A0A1I4Q672)
  a lipid A disaccharide + ATP = a lipid IVA + ADP + H(+) [RHEA:67840]
